One subsystem of EMBL GEMs Rhodococcus corynebacterioides NBRC 14404, a genome-scale metabolic model of Rhodococcus corynebacterioides NBRC 14404: 3 reactions and 4 genes.
The model file names no subsystems; reactions are grouped by the subsystem or pathway that their identifiers have in BiGG, VMH, KEGG or MetaCyc, so a group may be only a fragment of its pathway.

- 2 Undecaprenyl-diphospho-N-acetylmuramoyl-(N-acetylglucosamine)-L-ala-D-glu-meso-2,6-diaminopimeloyl-D-ala-D-ala [cytosol] → 2 H+ [cytosol] + 2 Undecaprenyl diphosphate [cytosol] + Two linked disacharide pentapeptide murein units (uncrosslinked, middle of chain) [periplasm]. Murein polymerizing transglycosylase, encoded by WP_068106495.1.
- Two linked disacharide pentapeptide murein units (uncrosslinked, middle of chain) → D-Alanine + Two disacharide linked murein units, pentapeptide crosslinked tetrapeptide (A2pm->D-ala) (middle of chain) in the periplasm. Murein crosslinking transpeptidase 1A:(A2pm->D-ala) (periplasm), encoded by RC2_RS17980 [WP_068153381_1] or WP_072681333.1.
- H2O + Two disacharide linked murein units, pentapeptide crosslinked tetrapeptide (A2pm->D-ala) (middle of chain) → D-Alanine + Two disacharide linked murein units, tetrapeptide corsslinked tetrapeptide (A2pm->D-ala) (middle of chain) in the periplasm. Murein D,D-carboxypeptidase (murein5px4p) (periplasm) (EC 3.4.16.4), encoded by dacB [WP_068149373_1].

Genes: RC2_RS17980, WP_072681333.1, dacB, WP_068106495.1

Subsystem: Murein Biosynthesis